Prephenate biosynthesis in Tautonia plasticadhaerens

Class: Metabolic intermediate biosynthesis. Proteins placed by automatic annotation (unreviewed entries).

Sub-pathway: prephenate from chorismate
Step 1 of 1: chorismate mutase (EC 5.4.99.5); prephenate dehydratase (EC 4.2.1.51). Genes: pheA (ElP_03490, A0A518GVA1)
  chorismate = prephenate [RHEA:13897]
  prephenate + H(+) = 3-phenylpyruvate + CO2 + H2O [RHEA:21648]
